L-lysine biosynthesis via DAP pathway in Nonomuraea fuscirosea

Class: Amino-acid biosynthesis. Proteins placed by automatic annotation (unreviewed entries).

Sub-pathway: (S)-tetrahydrodipicolinate from L-aspartate
Step 1 of 4: aspartate kinase (EC 2.7.2.4). Genes: B0I32_11084 (A0A2T0MX07)
  L-aspartate + ATP = 4-phospho-L-aspartate + ADP [RHEA:23776]
Step 2 of 4: aspartate-semialdehyde dehydrogenase (EC 1.2.1.11). Genes: asd (B0I32_11085, A0A2T0MX47)
  L-aspartate 4-semialdehyde + phosphate + NADP(+) = 4-phospho-L-aspartate + NADPH + H(+) [RHEA:24284]
Step 3 of 4: 4-hydroxy-tetrahydrodipicolinate synthase (EC 4.3.3.7). Genes: dapA (B0I32_110116, A0A2T0MX62), dapA (B0I32_102195, A0A2T0N8M3)
  L-aspartate 4-semialdehyde + pyruvate = (2S,4S)-4-hydroxy-2,3,4,5-tetrahydrodipicolinate + H2O + H(+) [RHEA:34171]
Step 4 of 4: 4-hydroxy-tetrahydrodipicolinate reductase (EC 1.17.1.8). Genes: dapB (B0I32_102175, A0A2T0N8K5)
  (S)-2,3,4,5-tetrahydrodipicolinate + NAD(+) + H2O = (2S,4S)-4-hydroxy-2,3,4,5-tetrahydrodipicolinate + NADH + H(+) [RHEA:35323]
  (S)-2,3,4,5-tetrahydrodipicolinate + NADP(+) + H2O = (2S,4S)-4-hydroxy-2,3,4,5-tetrahydrodipicolinate + NADPH + H(+) [RHEA:35331]

Sub-pathway: LL-2,6-diaminopimelate from (S)-tetrahydrodipicolinate (succinylase route)
Step 1 of 3: 2,3,4,5-tetrahydropyridine-2,6-dicarboxylate N-succinyltransferase (EC 2.3.1.117). Genes: dapD (B0I32_112230, A0A2T0MV84)
  (S)-2,3,4,5-tetrahydrodipicolinate + succinyl-CoA + H2O = (S)-2-succinylamino-6-oxoheptanedioate + CoA [RHEA:17325]
Step 3 of 3: succinyl-diaminopimelate desuccinylase (EC 3.5.1.18). Genes: B0I32_12815 (A0A2T0M712)
  N-succinyl-(2S,6S)-2,6-diaminopimelate + H2O = (2S,6S)-2,6-diaminopimelate + succinate [RHEA:22608]

Sub-pathway: DL-2,6-diaminopimelate from LL-2,6-diaminopimelate
Step 1 of 1: diaminopimelate epimerase (EC 5.1.1.7). Genes: dapF (B0I32_102278, A0A2T0N8U0)
  (2S,6S)-2,6-diaminopimelate = meso-2,6-diaminopimelate [RHEA:15393]

Sub-pathway: L-lysine from DL-2,6-diaminopimelate
Step 1 of 1: diaminopimelate decarboxylase (EC 4.1.1.20). Genes: lysA (B0I32_12063, A0A2T0MN24)
  meso-2,6-diaminopimelate + H(+) = L-lysine + CO2 [RHEA:15101]
